Clusters of the STRING functional association network
Organism: Pseudozyma hubeiensis SY62

Water channel activity, and Carbohydrate kinase, FGGY: PHSY_000777, PHSY_001562, PHSY_000199, PHSY_000285, PHSY_004052, PHSY_004841, PHSY_002097, PHSY_005395, PHSY_002840, PHSY_007365
Mixed, incl. Nicotinate and nicotinamide metabolism, and Amino acid permease/ SLC12A domain: PHSY_000101, PHSY_000399, PHSY_000598, PHSY_000739, PHSY_000959, PHSY_001243, PHSY_001191, PHSY_001302, PHSY_001341, PHSY_001532, katG, PHSY_001778, PHSY_001818, PHSY_001985, PHSY_002124, PHSY_002292, PHSY_002447, PHSY_002637, PHSY_002806, PHSY_002856, PHSY_003129, PHSY_003419, PHSY_003773, PHSY_003628, PHSY_003959, PHSY_004271, PHSY_004471, PHSY_001345, PHSY_001534, PHSY_004908, PHSY_005270, PHSY_002117, PHSY_005569, PHSY_002293, PHSY_005743, PHSY_005845, PHSY_002563, PHSY_005871, PHSY_006097, PHSY_006083, PHSY_006098, PHSY_006096, PHSY_006166, PHSY_006350, PHSY_006246, PHSY_006468, PHSY_006709, PHSY_006624, PHSY_006836, PHSY_006771, PHSY_005226, PHSY_005276, PHSY_006099, PHSY_006886, PHSY_007438
Nicotinate and nicotinamide metabolism, and Response to superoxide: PHSY_000598, PHSY_000739, PHSY_000959, PHSY_001302, PHSY_001341, katG, PHSY_002124, PHSY_002292, PHSY_002447, PHSY_002637, PHSY_003628, PHSY_004471, PHSY_001345, PHSY_004908, PHSY_005270, PHSY_002117, PHSY_002293, PHSY_005845, PHSY_002563, PHSY_005871, PHSY_006083, PHSY_006166, PHSY_006350, PHSY_006468, PHSY_006771, PHSY_005226, PHSY_006886, PHSY_007438
Nicotinate and nicotinamide metabolism: PHSY_000598, PHSY_000739, PHSY_001302, PHSY_002292, PHSY_002447, PHSY_002637, PHSY_003628, PHSY_004471, PHSY_001345, PHSY_004908, PHSY_002293, PHSY_006083, PHSY_006468, PHSY_006886, PHSY_007438
Sir2 family, and NAD kinase: PHSY_000598, PHSY_000739, PHSY_001302, PHSY_002447, PHSY_002637, PHSY_004908, PHSY_002293, PHSY_006083, PHSY_006468, PHSY_006886
Sir2 family, and NAD kinase: PHSY_000598, PHSY_000739, PHSY_001302, PHSY_006468, PHSY_006886
Water channel activity, and Carbohydrate kinase, FGGY: PHSY_000777, PHSY_001562, PHSY_000199, PHSY_000285, PHSY_002840
Reactive oxygen species metabolic process, and Amino acid/polyamine transporter I: PHSY_000959, PHSY_001341, katG, PHSY_005270, PHSY_005845, PHSY_002563, PHSY_005871, PHSY_006166, PHSY_006350, PHSY_006771
Response to superoxide, and DJ-1/PfpI: PHSY_005270, PHSY_002563, PHSY_006166, PHSY_006350, PHSY_006771
Mixed, incl. Amino acid permease/ SLC12A domain, and Shikimate 3-dehydrogenase (NADP+) activity: PHSY_000101, PHSY_000399, PHSY_001243, PHSY_001191, PHSY_001532, PHSY_001778, PHSY_001985, PHSY_002806, PHSY_003129, PHSY_003419, PHSY_003773, PHSY_003959, PHSY_004271, PHSY_005569, PHSY_005743, PHSY_006097, PHSY_006098, PHSY_006096, PHSY_006246, PHSY_006709, PHSY_006624, PHSY_006836, PHSY_005276, PHSY_006099
Mixed, incl. Shikimate 3-dehydrogenase (NADP+) activity, and Amino acid permease/ SLC12A domain: PHSY_000101, PHSY_001243, PHSY_001191, PHSY_001532, PHSY_001778, PHSY_002806, PHSY_003129, PHSY_003419, PHSY_003773, PHSY_003959, PHSY_004271, PHSY_006097, PHSY_006098, PHSY_006096, PHSY_006246, PHSY_006836, PHSY_006099
Shikimate 3-dehydrogenase (NADP+) activity, and DAHP synthase, class 1: PHSY_000101, PHSY_001243, PHSY_001191, PHSY_001778, PHSY_002806, PHSY_003959, PHSY_006097, PHSY_006096, PHSY_006246, PHSY_006099
Shikimate 3-dehydrogenase (NADP+) activity: PHSY_001243, PHSY_001191, PHSY_003959, PHSY_006097, PHSY_006099
Xylose isomerase-like TIM barrel, and Amino acid permease/ SLC12A domain: PHSY_001532, PHSY_003419, PHSY_003773, PHSY_004271, PHSY_006098, PHSY_006836
Respiratory electron transport, and NAD(P)H-binding: PHSY_000056, PHSY_000188, PHSY_000444, PHSY_000737, PHSY_000803, PHSY_000811, PHSY_000904, PHSY_000951, PHSY_001052, PHSY_001346, PHSY_001543, PHSY_001642, PHSY_001705, PHSY_001752, PHSY_002078, PHSY_002135, PHSY_002315, PHSY_002372, PHSY_002350, PHSY_002530, PHSY_002704, PHSY_003294, PHSY_003667, PHSY_003648, PHSY_003866, PHSY_004116, PHSY_004084, PHSY_004517, PHSY_004613, PHSY_004696, PHSY_004859, PHSY_001704, PHSY_004934, PHSY_001751, PHSY_005208, PHSY_005416, PHSY_005425, PHSY_005683, PHSY_006007, PHSY_005947, PHSY_005985, PHSY_006187, PHSY_003086, PHSY_003538, PHSY_003720, PHSY_006982, PHSY_007080, PHSY_006983, PHSY_007155, PHSY_007209, PHSY_005236, PHSY_005352, PHSY_006139, PHSY_006405, PHSY_006455, PHSY_007233, PHSY_007468
Respiratory electron transport, and NAD(P)H-binding: PHSY_000056, PHSY_000188, PHSY_000444, PHSY_000737, PHSY_000803, PHSY_000811, PHSY_000904, PHSY_000951, PHSY_001052, PHSY_001346, PHSY_001543, PHSY_001642, PHSY_001705, PHSY_001752, PHSY_002078, PHSY_002135, PHSY_002315, PHSY_002372, PHSY_002350, PHSY_002704, PHSY_003294, PHSY_003667, PHSY_003648, PHSY_003866, PHSY_004084, PHSY_004517, PHSY_004613, PHSY_004696, PHSY_004859, PHSY_004934, PHSY_001751, PHSY_005416, PHSY_005425, PHSY_005683, PHSY_006007, PHSY_005947, PHSY_005985, PHSY_006187, PHSY_003086, PHSY_003538, PHSY_003720, PHSY_006982, PHSY_007080, PHSY_006983, PHSY_007155, PHSY_007209, PHSY_005352, PHSY_006139, PHSY_006405, PHSY_006455, PHSY_007233, PHSY_007468
Respiratory electron transport: PHSY_000188, PHSY_000444, PHSY_000737, PHSY_000803, PHSY_000811, PHSY_000904, PHSY_000951, PHSY_001052, PHSY_001642, PHSY_001705, PHSY_001752, PHSY_002135, PHSY_002315, PHSY_002372, PHSY_002350, PHSY_003294, PHSY_003648, PHSY_003866, PHSY_004084, PHSY_004517, PHSY_004613, PHSY_004696, PHSY_004859, PHSY_004934, PHSY_001751, PHSY_005425, PHSY_005683, PHSY_006007, PHSY_005947, PHSY_005985, PHSY_006187, PHSY_003086, PHSY_003538, PHSY_006982, PHSY_007080, PHSY_006983, PHSY_007155, PHSY_007209, PHSY_005352, PHSY_006139, PHSY_006455, PHSY_007233, PHSY_007468
Respiratory electron transport: PHSY_000444, PHSY_000737, PHSY_000811, PHSY_000904, PHSY_001052, PHSY_001642, PHSY_001705, PHSY_001752, PHSY_002135, PHSY_002315, PHSY_002372, PHSY_002350, PHSY_003294, PHSY_003648, PHSY_003866, PHSY_004084, PHSY_004517, PHSY_004613, PHSY_004696, PHSY_004934, PHSY_001751, PHSY_005683, PHSY_006007, PHSY_005947, PHSY_005985, PHSY_006187, PHSY_003086, PHSY_003538, PHSY_006982, PHSY_007080, PHSY_006983, PHSY_007155, PHSY_007209, PHSY_005352, PHSY_006139, PHSY_006455, PHSY_007233, PHSY_007468
Complex I biogenesis: PHSY_000904, PHSY_002135, PHSY_002315, PHSY_003294, PHSY_003648, PHSY_003866, PHSY_004517, PHSY_005683, PHSY_006007, PHSY_005947, PHSY_006187, PHSY_003086, PHSY_003538, PHSY_006982, PHSY_007080, PHSY_006983, PHSY_007155, PHSY_007209, PHSY_006455, PHSY_007233
NADH dehydrogenase complex, and ubiquinone-6 metabolic process: PHSY_000904, PHSY_002135, PHSY_002315, PHSY_003866, PHSY_004517, PHSY_005683, PHSY_005947, PHSY_006187, PHSY_003086, PHSY_006982, PHSY_006983, PHSY_007155, PHSY_007209, PHSY_007233
Complex I biogenesis: PHSY_000904, PHSY_003866, PHSY_005683, PHSY_003086, PHSY_006982, PHSY_006983, PHSY_007233
Mixed, incl. GAR domain, and Axoneme: PHSY_000130, PHSY_001710, PHSY_002511, PHSY_002829, PHSY_003800, PHSY_004694
Quinone binding, and Pyridoxamine 5-phosphate oxidase: PHSY_003648, PHSY_006007, PHSY_003538, PHSY_007080, PHSY_006455
Cytochrome complex: PHSY_000444, PHSY_000737, PHSY_000811, PHSY_002350, PHSY_004084, PHSY_004696, PHSY_004934, PHSY_005985, PHSY_005352, PHSY_006139, PHSY_007468
Respiratory chain complex III: PHSY_000444, PHSY_000811, PHSY_002350, PHSY_004084, PHSY_007468
Mitochondrial electron transport, cytochrome c to oxygen: PHSY_000737, PHSY_004696, PHSY_005985, PHSY_005352, PHSY_006139
NADH dehydrogenase complex assembly: PHSY_000056, PHSY_001543, PHSY_002704, PHSY_005416, PHSY_003720, PHSY_006405
Proton-transporting ATP synthase complex: PHSY_000325, PHSY_000327, PHSY_001484, PHSY_002774, PHSY_002849, PHSY_003284, PHSY_004748, PHSY_004893, PHSY_005444, PHSY_005364, PHSY_003336, PHSY_005558, PHSY_006284
ATP synthesis, and Proton-transporting ATP synthase, stator stalk: PHSY_002774, PHSY_002849, PHSY_003284, PHSY_005444, PHSY_005558
Respiratory chain complex IV assembly, and 60Kd inner membrane protein: PHSY_000052, PHSY_000241, PHSY_000693, PHSY_002204, PHSY_004936, PHSY_004989, PHSY_002715, PHSY_006162, PHSY_006631, PHSY_006579, PHSY_007089
Mixed, incl. Surfeit locus 1/4, and UbiA prenyltransferase family: PHSY_000052, PHSY_002204, PHSY_004989, PHSY_006579, PHSY_007089
Fungal trichothecene efflux pump (TRI12), and Sphingolipid de novo biosynthesis: PHSY_000701, PHSY_001181, PHSY_001701, PHSY_005363, PHSY_007035
Sugar/inositol transporter, and Gfo/Idh/MocA-like oxidoreductase, N-terminal: PHSY_000185, PHSY_000293, PHSY_000247, PHSY_000400, PHSY_000734, PHSY_000943, PHSY_001193, PHSY_001166, PHSY_001944, PHSY_002054, PHSY_002231, PHSY_002426, PHSY_002893, PHSY_003219, PHSY_003289, PHSY_003405, PHSY_003288, PHSY_000129, PHSY_003662, PHSY_003893, PHSY_003897, PHSY_004089, PHSY_004202, PHSY_004681, PHSY_001559, PHSY_001961, PHSY_006080, PHSY_002785, PHSY_006100, PHSY_006263, PHSY_006447, PHSY_003760, PHSY_003995, PHSY_007402, PHSY_005211, PHSY_005852, PHSY_007082, PHSY_007378
Sugar/inositol transporter: PHSY_000247, PHSY_000400, PHSY_000734, PHSY_000943, PHSY_002054, PHSY_002426, PHSY_003289, PHSY_003288, PHSY_003893, PHSY_003897, PHSY_004089, PHSY_004202, PHSY_004681, PHSY_006100, PHSY_006263, PHSY_005211, PHSY_007082, PHSY_007378
Major facilitator, sugar transporter-like: PHSY_000247, PHSY_000734, PHSY_000943, PHSY_002054, PHSY_003289, PHSY_003288, PHSY_003893, PHSY_003897, PHSY_004089, PHSY_004681, PHSY_006263, PHSY_007378
Sugar (and other) transporter: PHSY_000943, PHSY_003289, PHSY_003288, PHSY_003897, PHSY_006263
Mostly uncharacterized, incl. Enoyl-(Acyl carrier protein) reductase, and SMN complex: PHSY_000161, PHSY_000497, PHSY_000547, PHSY_000796, PHSY_000694, PHSY_000720, PHSY_000938, PHSY_000901, PHSY_000981, PHSY_000986, PHSY_001042, PHSY_001597, PHSY_001533, PHSY_002170, PHSY_002515, PHSY_002737, PHSY_002836, PHSY_003030, PHSY_002993, PHSY_003344, PHSY_000109, PHSY_003541, PHSY_003512, PHSY_003701, PHSY_003676, PHSY_003853, PHSY_003956, PHSY_003862, PHSY_004191, PHSY_004351, PHSY_004567, PHSY_004581, PHSY_004966, PHSY_005124, PHSY_005551, PHSY_005951, PHSY_006165, PHSY_006393, PHSY_006530, PHSY_003256, PHSY_006616, PHSY_003473, PHSY_006827, PHSY_007063, PHSY_004090, PHSY_007385, PHSY_004314, PHSY_006229, PHSY_007388
Mostly uncharacterized, incl. Enoyl-(Acyl carrier protein) reductase, and Fungal transcription factor: PHSY_000161, PHSY_000497, PHSY_000547, PHSY_000796, PHSY_000694, PHSY_000720, PHSY_000981, PHSY_000986, PHSY_001042, PHSY_001597, PHSY_001533, PHSY_002170, PHSY_002515, PHSY_002737, PHSY_002836, PHSY_002993, PHSY_003344, PHSY_000109, PHSY_003541, PHSY_003512, PHSY_003701, PHSY_003676, PHSY_003853, PHSY_003956, PHSY_003862, PHSY_004191, PHSY_004351, PHSY_004567, PHSY_004581, PHSY_004966, PHSY_005124, PHSY_005551, PHSY_006165, PHSY_006393, PHSY_006530, PHSY_003256, PHSY_006616, PHSY_003473, PHSY_007063, PHSY_004090, PHSY_007385, PHSY_004314, PHSY_006229, PHSY_007388
Mixed, incl. Gfo/Idh/MocA-like oxidoreductase, N-terminal, and Epoxide hydrolase: PHSY_000185, PHSY_000293, PHSY_001166, PHSY_001944, PHSY_002231, PHSY_003219, PHSY_003405, PHSY_000129, PHSY_003662, PHSY_001559, PHSY_001961, PHSY_002785, PHSY_006447, PHSY_003760, PHSY_003995, PHSY_007402, PHSY_005852
Mixed, incl. Gfo/Idh/MocA-like oxidoreductase, N-terminal, and Epoxide hydrolase: PHSY_000185, PHSY_000293, PHSY_001166, PHSY_002231, PHSY_003219, PHSY_003405, PHSY_000129, PHSY_001961, PHSY_002785, PHSY_003995, PHSY_005852
